Gut microbiome atlas model msp_0927: Vitamin B6 metabolism
Organism: unclassified Erysipelatoclostridium (metagenomic species pangenome msp_0927)
6 reactions.
The model file names no subsystems; reactions are grouped by the subsystem or pathway that their identifiers have in BiGG, VMH, KEGG or MetaCyc, so a group may be only a fragment of its pathway.

reaction | equation | compartment | EC | gene rule | PMID
ATP:pyridoxal 5'-phosphotransferase | ATP + Pyridoxal -> ADP + Pyridoxal phosphate | cytosol | 2.7.1.35 | - | -
Pyridoxine:NADP+ 4-oxidoreductase | NADPH + H+ + Pyridoxal -> NADP + Pyridoxol | cytosol | 1.1.1.65 | - | -
ATP:pyridoxal 5'-phosphotransferase | ATP + Pyridoxol -> ADP + Pyridoxine phosphate | cytosol | 2.7.1.35 | - | -
ATP:pyridoxal 5'-phosphotransferase | ATP + PM -> ADP + Pyridoxamine phosphate | cytosol | 2.7.1.35 | - | -
O-Phospho-4-hydroxy-L-threonine:2-oxoglutarate aminotransferase | 2-Oxoglutarate + 4-(Phosphonooxy)-threonine <-> L-Glutamate + 2-Oxo-3-hydroxy-4-phosphobutanoate | cytosol | 2.6.1.52 | - | -
O-Phospho-4-hydroxy-L-threonine phospho-lyase (adding water) | H2O + 4-(Phosphonooxy)-threonine -> Phosphate + H+ + 4-Hydroxy-L-threonine | cytosol | 4.2.3.1 | - | -